A KEGG organism pathway
Organism: Cuculus canorus (common cuckoo) (Eukaryotes > Animals > Birds > other Neoaves)
Projected from a reference pathway through KEGG orthologs, so not all of it need apply to this organism.
Only part of this genome's gene assignments is listed here.

Interactions and regulation (reference wiring, genes placed by orthology)
- CUBN binds AMN.
- Cyanocobalamin/Methylcobalamin/Cobamide coenzyme binds the complex of CBLIF + CUBN.
- CBLIF binds Cyanocobalamin/Methylcobalamin/Cobamide coenzyme.
- CBLIF dissociates from Cyanocobalamin/Methylcobalamin/Cobamide coenzyme.
- Cyanocobalamin/Methylcobalamin/Cobamide coenzyme binds MMACHC.
- TCN2 binds Cyanocobalamin/Methylcobalamin/Cobamide coenzyme.
- Retinol binds RBP2.

Genes
- LRAT (104055264): lecithin retinol acyltransferase [K00678; EC 2.3.1.135]
- BTD (104059167): biotinidase [K01435; EC 3.5.1.12]
- 104058772: multidrug resistance-associated protein 1 isoform X1 [K05665; EC 7.6.2.3]
- ABCD4 (104061697): lysosomal cobalamin transporter ABCD4 isoform X1 [K05678; EC 7.6.2.8]
- APOA1 (104068989): apolipoprotein A-I [K08757]
- APOA4 (104068978): apolipoprotein A-IV [K08760]
- SCARB1 (104054707): scavenger receptor class B member 1 [K13885]
- 104067780: inactive pancreatic lipase-related protein 1 [K14073; EC 3.1.1.3]
- SLC5A6 (104068783): solute carrier family 5 (sodium-dependent multivitamin transporter), member 6 [K14386]
- APOB (104058863): apolipoprotein B [K14462]
- 104064197: putative N-acetylated-alpha-linked acidic dipeptidase isoform X1 [K14592; EC 3.4.17.21]
- SLC19A1 (104064571): solute carrier family 19 (folate transporter), member 1 [K14609]
- SLC19A2 (104055841): solute carrier family 19 (thiamine transporter), member 2/3 [K14610]
- 104063679: solute carrier family 19 (thiamine transporter), member 2/3 [K14610]
- 104063702: solute carrier family 19 (thiamine transporter), member 2/3 [K14610]
- 104063811: solute carrier family 23 (nucleobase transporter), member 1 [K14611]
- SLC23A1 (104065802): solute carrier family 23 (nucleobase transporter), member 1 [K14611]
- SLC46A1 (104058710): MFS transporter, PCFT/HCP family, solute carrier family 46 (folate transporter), member 1 [K14613]
- CBLIF (104063367): gastric intrinsic factor [K14615]
- CUBN (104057668): cubilin [K14616]
- LMBRD1 (104062705): LMBR1 domain-containing protein 1 [K14617]
- MMACHC (104060209): cyanocobalamin reductase / alkylcobalamin dealkylase isoform X1 [K14618; EC 1.16.1.6, 2.5.1.151]
- TCN2 (104056135): transcobalamin-2 [K14619]
- SLC52A3 (104060877): riboflavin transporter 2 [K14620]
- PLB1 (104062232): phospholipase B1, membrane-associated isoform X1 [K14621; EC 3.1.1.4, 3.1.1.5]
- RBP2 (104066356): retinol binding protein 2 [K14622]
- AMN (104057785): protein amnionless [K18259]

The pathway described above: Vitamin digestion and absorption - Cuculus canorus (common cuckoo)
KEGG pathway cuca04977
Class: Organismal Systems > Digestive system
